C5-Branched dibasic acid metabolism - Virgibacillus dokdonensis
KEGG pathway vpn00660
Organism: Virgibacillus dokdonensis (Prokaryotes > Bacteria > Bacilli > Virgibacillus)
Projected from a reference pathway through KEGG orthologs, so not all of it need apply to this organism.
Class: Metabolism > Carbohydrate metabolism

Isoleucine biosynthesis, pyruvate => 2-oxobutanoate (module M00535, partly present):
Step 1: Pyruvate => (R)-2-Methylmalate. Reaction R07399. No gene is listed for this step.
Step 2: (R)-2-Methylmalate <=> 2-Methylmaleate. (R)-2-Methylmalate <=> 2-Methylmaleate + H2O (R03896, EC 4.2.1.35). Catalysed by 3-isopropylmalate/(R)-2-methylmalate dehydratase large subunit: leuC (A21D_00294); 3-isopropylmalate/(R)-2-methylmalate dehydratase small subunit: leuD (A21D_00293).
Step 3: 2-Methylmaleate <=> D-erythro-3-Methylmalate. 2-Methylmaleate + H2O <=> D-erythro-3-Methylmalate (R03898, EC 4.2.1.35). Catalysed by 3-isopropylmalate/(R)-2-methylmalate dehydratase large subunit: leuC; 3-isopropylmalate/(R)-2-methylmalate dehydratase small subunit: leuD.
Step 4: D-erythro-3-Methylmalate <=> 2-Oxobutanoate. 2-Oxobutanoate + CO2 + NADH + H+ <=> D-erythro-3-Methylmalate + NAD+ (R00994, EC 1.1.1.85). Catalysed by 3-isopropylmalate dehydrogenase: leuB (A21D_00295).

Further reactions:
- Pyruvate => (S)-2-Acetolactate. (S)-2-Acetolactate + CO2 <=> 2 Pyruvate (R00226, EC 2.2.1.6). Catalysed by acetolactate synthase I/II/III large subunit: ilvB_1 (A21D_00299), ilvB_2 (A21D_02341), ilvB_3 (A21D_02496); acetolactate synthase I/III small subunit: ilvH (A21D_00298).
- (S)-2-Acetolactate => (R)-Acetoin. (S)-2-Acetolactate <=> (R)-Acetoin + CO2 (R02948, EC 4.1.1.5). Catalysed by acetolactate decarboxylase: alsD (A21D_00435).
- Itaconate <=> Itaconyl-CoA. ATP + Itaconate + CoA <=> ADP + Orthophosphate + Itaconyl-CoA (R02404, EC 6.2.1.5). Catalysed by succinyl-CoA synthetase alpha subunit: sucD (A21D_03661); succinyl-CoA synthetase beta subunit: sucC (A21D_03662).
